Organism: Musa acuminata
Source: PlantRegMap (part 3 of 5)
Method: promoter scan with the factor's binding motif, no further support

Genes with the motif in their promoter, continued:
GSMUA_Achr3G30410_001, GSMUA_Achr3G30450_001, GSMUA_Achr3G30490_001, GSMUA_Achr3G30512_001, GSMUA_Achr3G30710_001, GSMUA_Achr3G30720_001, GSMUA_Achr3G30820_001, GSMUA_Achr3G30840_001, GSMUA_Achr3G30960_001, GSMUA_Achr3G30980_001, GSMUA_Achr3G31040_001, GSMUA_Achr3G31180_001, GSMUA_Achr3G31320_001, GSMUA_Achr3G31370_001, GSMUA_Achr3G31440_001, GSMUA_Achr3G31450_001, GSMUA_Achr3G31550_001, GSMUA_Achr3G31560_001, GSMUA_Achr3G31630_001, GSMUA_Achr3G31690_001, GSMUA_Achr3G31700_001, GSMUA_Achr3G31720_001, GSMUA_Achr3G31880_001, GSMUA_Achr3G31912_001, GSMUA_Achr3G31950_001,
GSMUA_Achr3G32000_001, GSMUA_Achr3G32030_001, GSMUA_Achr3G32060_001, GSMUA_Achr3G32100_001, GSMUA_Achr3G32130_001, GSMUA_Achr3G32160_001, GSMUA_Achr3G32200_001, GSMUA_Achr3G32410_001, GSMUA_Achr3G32470_001, GSMUA_Achr4G00040_001, GSMUA_Achr4G00090_001, GSMUA_Achr4G00170_001, GSMUA_Achr4G00200_001, GSMUA_Achr4G00220_001, GSMUA_Achr4G00240_001, GSMUA_Achr4G00290_001, GSMUA_Achr4G00380_001, GSMUA_Achr4G00390_001, GSMUA_Achr4G00420_001, GSMUA_Achr4G00630_001, GSMUA_Achr4G00670_001, GSMUA_Achr4G00730_001, GSMUA_Achr4G00740_001, GSMUA_Achr4G00830_001, GSMUA_Achr4G00870_001,
GSMUA_Achr4G01020_001, GSMUA_Achr4G01040_001, GSMUA_Achr4G01150_001, GSMUA_Achr4G01210_001, GSMUA_Achr4G01320_001, GSMUA_Achr4G01400_001, GSMUA_Achr4G01550_001, GSMUA_Achr4G01590_001, GSMUA_Achr4G01810_001, GSMUA_Achr4G01870_001, GSMUA_Achr4G01900_001, GSMUA_Achr4G01910_001, GSMUA_Achr4G01920_001, GSMUA_Achr4G01940_001, GSMUA_Achr4G01990_001, GSMUA_Achr4G02140_001, GSMUA_Achr4G02190_001, GSMUA_Achr4G02310_001, GSMUA_Achr4G02380_001, GSMUA_Achr4G02410_001, GSMUA_Achr4G02440_001, GSMUA_Achr4G02450_001, GSMUA_Achr4G02550_001, GSMUA_Achr4G02650_001, GSMUA_Achr4G02660_001,
GSMUA_Achr4G02690_001, GSMUA_Achr4G02720_001, GSMUA_Achr4G02780_001, GSMUA_Achr4G02790_001, GSMUA_Achr4G02890_001, GSMUA_Achr4G02910_001, GSMUA_Achr4G02970_001, GSMUA_Achr4G02990_001, GSMUA_Achr4G03020_001, GSMUA_Achr4G03140_001, GSMUA_Achr4G03240_001, GSMUA_Achr4G03250_001, GSMUA_Achr4G03380_001, GSMUA_Achr4G03430_001, GSMUA_Achr4G03560_001, GSMUA_Achr4G03580_001, GSMUA_Achr4G03980_001, GSMUA_Achr4G04030_001, GSMUA_Achr4G04060_001, GSMUA_Achr4G04080_001, GSMUA_Achr4G04100_001, GSMUA_Achr4G04110_001, GSMUA_Achr4G04130_001, GSMUA_Achr4G04250_001, GSMUA_Achr4G04460_001,
GSMUA_Achr4G04490_001, GSMUA_Achr4G04500_001, GSMUA_Achr4G04570_001, GSMUA_Achr4G04610_001, GSMUA_Achr4G04630_001, GSMUA_Achr4G04640_001, GSMUA_Achr4G04650_001, GSMUA_Achr4G04780_001, GSMUA_Achr4G04790_001, GSMUA_Achr4G04820_001, GSMUA_Achr4G04850_001, GSMUA_Achr4G04880_001, GSMUA_Achr4G04900_001, GSMUA_Achr4G05080_001, GSMUA_Achr4G05140_001, GSMUA_Achr4G05370_001, GSMUA_Achr4G05470_001, GSMUA_Achr4G05630_001, GSMUA_Achr4G05710_001, GSMUA_Achr4G05720_001, GSMUA_Achr4G05820_001, GSMUA_Achr4G05860_001, GSMUA_Achr4G05870_001, GSMUA_Achr4G06010_001, GSMUA_Achr4G06050_001,
GSMUA_Achr4G06100_001, GSMUA_Achr4G06140_001, GSMUA_Achr4G06170_001, GSMUA_Achr4G06260_001, GSMUA_Achr4G06340_001, GSMUA_Achr4G06360_001, GSMUA_Achr4G06460_001, GSMUA_Achr4G06510_001, GSMUA_Achr4G06640_001, GSMUA_Achr4G06650_001, GSMUA_Achr4G06660_001, GSMUA_Achr4G06820_001, GSMUA_Achr4G06850_001, GSMUA_Achr4G07070_001, GSMUA_Achr4G07090_001, GSMUA_Achr4G07100_001, GSMUA_Achr4G07140_001, GSMUA_Achr4G07230_001, GSMUA_Achr4G07370_001, GSMUA_Achr4G07390_001, GSMUA_Achr4G07460_001, GSMUA_Achr4G07470_001, GSMUA_Achr4G07480_001, GSMUA_Achr4G07500_001, GSMUA_Achr4G07570_001,
GSMUA_Achr4G07580_001, GSMUA_Achr4G07620_001, GSMUA_Achr4G07720_001, GSMUA_Achr4G07760_001, GSMUA_Achr4G07810_001, GSMUA_Achr4G07990_001, GSMUA_Achr4G08150_001, GSMUA_Achr4G08270_001, GSMUA_Achr4G08280_001, GSMUA_Achr4G08290_001, GSMUA_Achr4G08300_001, GSMUA_Achr4G08330_001, GSMUA_Achr4G08370_001, GSMUA_Achr4G08410_001, GSMUA_Achr4G08480_001, GSMUA_Achr4G08490_001, GSMUA_Achr4G08570_001, GSMUA_Achr4G08580_001, GSMUA_Achr4G08590_001, GSMUA_Achr4G08620_001, GSMUA_Achr4G08680_001, GSMUA_Achr4G08710_001, GSMUA_Achr4G08910_001, GSMUA_Achr4G08940_001, GSMUA_Achr4G09050_001,
GSMUA_Achr4G09150_001, GSMUA_Achr4G09370_001, GSMUA_Achr4G09450_001, GSMUA_Achr4G09490_001, GSMUA_Achr4G09510_001, GSMUA_Achr4G09530_001, GSMUA_Achr4G09550_001, GSMUA_Achr4G09600_001, GSMUA_Achr4G09620_001, GSMUA_Achr4G09730_001, GSMUA_Achr4G09790_001, GSMUA_Achr4G09820_001, GSMUA_Achr4G09840_001, GSMUA_Achr4G09860_001, GSMUA_Achr4G09870_001, GSMUA_Achr4G09890_001, GSMUA_Achr4G09910_001, GSMUA_Achr4G09970_001, GSMUA_Achr4G09980_001, GSMUA_Achr4G10120_001, GSMUA_Achr4G10220_001, GSMUA_Achr4G10280_001, GSMUA_Achr4G10340_001, GSMUA_Achr4G10420_001, GSMUA_Achr4G10460_001,
GSMUA_Achr4G10530_001, GSMUA_Achr4G10720_001, GSMUA_Achr4G10730_001, GSMUA_Achr4G10830_001, GSMUA_Achr4G10870_001, GSMUA_Achr4G11020_001, GSMUA_Achr4G11070_001, GSMUA_Achr4G11170_001, GSMUA_Achr4G11250_001, GSMUA_Achr4G11300_001, GSMUA_Achr4G11430_001, GSMUA_Achr4G11440_001, GSMUA_Achr4G11470_001, GSMUA_Achr4G11650_001, GSMUA_Achr4G11710_001, GSMUA_Achr4G11740_001, GSMUA_Achr4G11750_001, GSMUA_Achr4G11780_001, GSMUA_Achr4G11870_001, GSMUA_Achr4G11880_001, GSMUA_Achr4G11990_001, GSMUA_Achr4G12070_001, GSMUA_Achr4G12270_001, GSMUA_Achr4G12360_001, GSMUA_Achr4G12420_001,
GSMUA_Achr4G12440_001, GSMUA_Achr4G12520_001, GSMUA_Achr4G12570_001, GSMUA_Achr4G12670_001, GSMUA_Achr4G12720_001, GSMUA_Achr4G12800_001, GSMUA_Achr4G12820_001, GSMUA_Achr4G12830_001, GSMUA_Achr4G12920_001, GSMUA_Achr4G12960_001, GSMUA_Achr4G13080_001, GSMUA_Achr4G13350_001, GSMUA_Achr4G13360_001, GSMUA_Achr4G13560_001, GSMUA_Achr4G13750_001, GSMUA_Achr4G13890_001, GSMUA_Achr4G13950_001, GSMUA_Achr4G13970_001, GSMUA_Achr4G14010_001, GSMUA_Achr4G14130_001, GSMUA_Achr4G14160_001, GSMUA_Achr4G14220_001, GSMUA_Achr4G14240_001, GSMUA_Achr4G14260_001, GSMUA_Achr4G14270_001,
GSMUA_Achr4G14470_001, GSMUA_Achr4G14640_001, GSMUA_Achr4G14780_001, GSMUA_Achr4G14850_001, GSMUA_Achr4G14860_001, GSMUA_Achr4G14880_001, GSMUA_Achr4G14940_001, GSMUA_Achr4G14980_001, GSMUA_Achr4G15070_001, GSMUA_Achr4G15090_001, GSMUA_Achr4G15230_001, GSMUA_Achr4G15270_001, GSMUA_Achr4G15290_001, GSMUA_Achr4G15410_001, GSMUA_Achr4G15480_001, GSMUA_Achr4G15580_001, GSMUA_Achr4G15680_001, GSMUA_Achr4G15860_001, GSMUA_Achr4G15930_001, GSMUA_Achr4G16060_001, GSMUA_Achr4G16200_001, GSMUA_Achr4G16330_001, GSMUA_Achr4G16350_001, GSMUA_Achr4G16380_001, GSMUA_Achr4G16420_001,
GSMUA_Achr4G16600_001, GSMUA_Achr4G16610_001, GSMUA_Achr4G16620_001, GSMUA_Achr4G16790_001, GSMUA_Achr4G16800_001, GSMUA_Achr4G16860_001, GSMUA_Achr4G16880_001, GSMUA_Achr4G16890_001, GSMUA_Achr4G16980_001, GSMUA_Achr4G17040_001, GSMUA_Achr4G17050_001, GSMUA_Achr4G17140_001, GSMUA_Achr4G17150_001, GSMUA_Achr4G17190_001, GSMUA_Achr4G17330_001, GSMUA_Achr4G17400_001, GSMUA_Achr4G17410_001, GSMUA_Achr4G17510_001, GSMUA_Achr4G17690_001, GSMUA_Achr4G17710_001, GSMUA_Achr4G17750_001, GSMUA_Achr4G18310_001, GSMUA_Achr4G18460_001, GSMUA_Achr4G18750_001, GSMUA_Achr4G18760_001,
GSMUA_Achr4G18950_001, GSMUA_Achr4G18970_001, GSMUA_Achr4G19080_001, GSMUA_Achr4G19090_001, GSMUA_Achr4G19150_001, GSMUA_Achr4G19170_001, GSMUA_Achr4G19270_001, GSMUA_Achr4G19280_001, GSMUA_Achr4G19390_001, GSMUA_Achr4G19580_001, GSMUA_Achr4G19590_001, GSMUA_Achr4G19650_001, GSMUA_Achr4G19720_001, GSMUA_Achr4G19760_001, GSMUA_Achr4G19840_001, GSMUA_Achr4G19920_001, GSMUA_Achr4G19940_001, GSMUA_Achr4G19960_001, GSMUA_Achr4G20000_001, GSMUA_Achr4G20070_001, GSMUA_Achr4G20080_001, GSMUA_Achr4G20100_001, GSMUA_Achr4G20150_001, GSMUA_Achr4G20230_001, GSMUA_Achr4G20250_001,
GSMUA_Achr4G20260_001, GSMUA_Achr4G20280_001, GSMUA_Achr4G20300_001, GSMUA_Achr4G20380_001, GSMUA_Achr4G20400_001, GSMUA_Achr4G20420_001, GSMUA_Achr4G20450_001, GSMUA_Achr4G20460_001, GSMUA_Achr4G20530_001, GSMUA_Achr4G20580_001, GSMUA_Achr4G20800_001, GSMUA_Achr4G20850_001, GSMUA_Achr4G20880_001, GSMUA_Achr4G20890_001, GSMUA_Achr4G20920_001, GSMUA_Achr4G20960_001, GSMUA_Achr4G20980_001, GSMUA_Achr4G21020_001, GSMUA_Achr4G21070_001, GSMUA_Achr4G21110_001, GSMUA_Achr4G21120_001, GSMUA_Achr4G21150_001, GSMUA_Achr4G21160_001, GSMUA_Achr4G21450_001, GSMUA_Achr4G21510_001,
GSMUA_Achr4G21820_001, GSMUA_Achr4G21880_001, GSMUA_Achr4G22070_001, GSMUA_Achr4G22120_001, GSMUA_Achr4G22180_001, GSMUA_Achr4G22250_001, GSMUA_Achr4G22270_001, GSMUA_Achr4G22360_001, GSMUA_Achr4G22370_001, GSMUA_Achr4G22510_001, GSMUA_Achr4G22580_001, GSMUA_Achr4G22620_001, GSMUA_Achr4G22710_001, GSMUA_Achr4G22780_001, GSMUA_Achr4G22830_001, GSMUA_Achr4G22860_001, GSMUA_Achr4G22950_001, GSMUA_Achr4G22980_001, GSMUA_Achr4G23010_001, GSMUA_Achr4G23140_001, GSMUA_Achr4G23180_001, GSMUA_Achr4G23210_001, GSMUA_Achr4G23250_001, GSMUA_Achr4G23320_001, GSMUA_Achr4G23480_001,
GSMUA_Achr4G23600_001, GSMUA_Achr4G23780_001, GSMUA_Achr4G23840_001, GSMUA_Achr4G23890_001, GSMUA_Achr4G24020_001, GSMUA_Achr4G24060_001, GSMUA_Achr4G24100_001, GSMUA_Achr4G24140_001, GSMUA_Achr4G24150_001, GSMUA_Achr4G24230_001, GSMUA_Achr4G24250_001, GSMUA_Achr4G24300_001, GSMUA_Achr4G24330_001, GSMUA_Achr4G24360_001, GSMUA_Achr4G24610_001, GSMUA_Achr4G24630_001, GSMUA_Achr4G24670_001, GSMUA_Achr4G24720_001, GSMUA_Achr4G24850_001, GSMUA_Achr4G24890_001, GSMUA_Achr4G24910_001, GSMUA_Achr4G24920_001, GSMUA_Achr4G24940_001, GSMUA_Achr4G24950_001, GSMUA_Achr4G25120_001,
GSMUA_Achr4G25250_001, GSMUA_Achr4G25470_001, GSMUA_Achr4G25480_001, GSMUA_Achr4G25530_001, GSMUA_Achr4G25540_001, GSMUA_Achr4G25640_001, GSMUA_Achr4G25660_001, GSMUA_Achr4G25690_001, GSMUA_Achr4G25780_001, GSMUA_Achr4G25790_001, GSMUA_Achr4G25910_001, GSMUA_Achr4G26100_001, GSMUA_Achr4G26170_001, GSMUA_Achr4G26400_001, GSMUA_Achr4G26570_001, GSMUA_Achr4G26580_001, GSMUA_Achr4G26890_001, GSMUA_Achr4G27010_001, GSMUA_Achr4G27080_001, GSMUA_Achr4G27130_001, GSMUA_Achr4G27180_001, GSMUA_Achr4G27190_001, GSMUA_Achr4G27210_001, GSMUA_Achr4G27260_001, GSMUA_Achr4G27262_001,
GSMUA_Achr4G27360_001, GSMUA_Achr4G27480_001, GSMUA_Achr4G27560_001, GSMUA_Achr4G27580_001, GSMUA_Achr4G27620_001, GSMUA_Achr4G27640_001, GSMUA_Achr4G27700_001, GSMUA_Achr4G27702_001, GSMUA_Achr4G27760_001, GSMUA_Achr4G27770_001, GSMUA_Achr4G27790_001, GSMUA_Achr4G27800_001, GSMUA_Achr4G27850_001, GSMUA_Achr4G27920_001, GSMUA_Achr4G27940_001, GSMUA_Achr4G27970_001, GSMUA_Achr4G27980_001, GSMUA_Achr4G28080_001, GSMUA_Achr4G28160_001, GSMUA_Achr4G28240_001, GSMUA_Achr4G28310_001, GSMUA_Achr4G28360_001, GSMUA_Achr4G28420_001, GSMUA_Achr4G28490_001, GSMUA_Achr4G28500_001,
GSMUA_Achr4G28510_001, GSMUA_Achr4G28520_001, GSMUA_Achr4G28670_001, GSMUA_Achr4G28870_001, GSMUA_Achr4G28900_001, GSMUA_Achr4G28930_001, GSMUA_Achr4G28940_001, GSMUA_Achr4G28990_001, GSMUA_Achr4G29000_001, GSMUA_Achr4G29100_001, GSMUA_Achr4G29110_001, GSMUA_Achr4G29240_001, GSMUA_Achr4G29270_001, GSMUA_Achr4G29290_001, GSMUA_Achr4G29320_001, GSMUA_Achr4G29340_001, GSMUA_Achr4G29370_001, GSMUA_Achr4G29470_001, GSMUA_Achr4G29480_001, GSMUA_Achr4G29680_001, GSMUA_Achr4G29690_001, GSMUA_Achr4G29710_001, GSMUA_Achr4G29740_001, GSMUA_Achr4G30220_001, GSMUA_Achr4G30360_001,
GSMUA_Achr4G30410_001, GSMUA_Achr4G30450_001, GSMUA_Achr4G30490_001, GSMUA_Achr4G30530_001, GSMUA_Achr4G30830_001, GSMUA_Achr4G30880_001, GSMUA_Achr4G31020_001, GSMUA_Achr4G31100_001, GSMUA_Achr4G31110_001, GSMUA_Achr4G31320_001, GSMUA_Achr4G31330_001, GSMUA_Achr4G31380_001, GSMUA_Achr4G31670_001, GSMUA_Achr4G31900_001, GSMUA_Achr4G31950_001, GSMUA_Achr4G31990_001, GSMUA_Achr4G32160_001, GSMUA_Achr4G32190_001, GSMUA_Achr4G32300_001, GSMUA_Achr4G32320_001, GSMUA_Achr4G32340_001, GSMUA_Achr4G32370_001, GSMUA_Achr4G32460_001, GSMUA_Achr4G32500_001, GSMUA_Achr4G32520_001,
GSMUA_Achr4G32550_001, GSMUA_Achr4G32610_001, GSMUA_Achr4G32650_001, GSMUA_Achr4G32680_001, GSMUA_Achr4G32710_001, GSMUA_Achr4G32750_001, GSMUA_Achr4G32760_001, GSMUA_Achr4G32880_001, GSMUA_Achr4G32890_001, GSMUA_Achr4G32900_001, GSMUA_Achr4G32960_001, GSMUA_Achr4G32990_001, GSMUA_Achr4G33020_001, GSMUA_Achr4G33030_001, GSMUA_Achr4G33140_001, GSMUA_Achr4G33150_001, GSMUA_Achr4G33200_001, GSMUA_Achr4G33320_001, GSMUA_Achr4G33380_001, GSMUA_Achr4G33390_001, GSMUA_Achr4G33400_001, GSMUA_Achr4G33440_001, GSMUA_Achr4G33490_001, GSMUA_Achr4G33500_001, GSMUA_Achr5G00080_001,
GSMUA_Achr5G00180_001, GSMUA_Achr5G00270_001, GSMUA_Achr5G00540_001, GSMUA_Achr5G00800_001, GSMUA_Achr5G00810_001, GSMUA_Achr5G00840_001, GSMUA_Achr5G00950_001, GSMUA_Achr5G00970_001, GSMUA_Achr5G01050_001, GSMUA_Achr5G01090_001, GSMUA_Achr5G01240_001, GSMUA_Achr5G01300_001, GSMUA_Achr5G01450_001, GSMUA_Achr5G01470_001, GSMUA_Achr5G01660_001, GSMUA_Achr5G01670_001, GSMUA_Achr5G01720_001, GSMUA_Achr5G01730_001, GSMUA_Achr5G01770_001, GSMUA_Achr5G01820_001, GSMUA_Achr5G01840_001, GSMUA_Achr5G01890_001, GSMUA_Achr5G02020_001, GSMUA_Achr5G02090_001, GSMUA_Achr5G02400_001,
GSMUA_Achr5G02420_001, GSMUA_Achr5G02470_001, GSMUA_Achr5G02520_001, GSMUA_Achr5G02670_001, GSMUA_Achr5G02700_001, GSMUA_Achr5G02720_001, GSMUA_Achr5G02760_001, GSMUA_Achr5G02790_001, GSMUA_Achr5G02910_001, GSMUA_Achr5G03060_001, GSMUA_Achr5G03090_001, GSMUA_Achr5G03100_001, GSMUA_Achr5G03230_001, GSMUA_Achr5G03250_001, GSMUA_Achr5G03300_001, GSMUA_Achr5G03450_001, GSMUA_Achr5G03640_001, GSMUA_Achr5G03710_001, GSMUA_Achr5G03770_001, GSMUA_Achr5G03990_001, GSMUA_Achr5G04000_001, GSMUA_Achr5G04050_001, GSMUA_Achr5G04250_001, GSMUA_Achr5G04310_001, GSMUA_Achr5G04320_001,
GSMUA_Achr5G04480_001, GSMUA_Achr5G04520_001, GSMUA_Achr5G04530_001, GSMUA_Achr5G04550_001, GSMUA_Achr5G04580_001, GSMUA_Achr5G04680_001, GSMUA_Achr5G04720_001, GSMUA_Achr5G04850_001, GSMUA_Achr5G04960_001, GSMUA_Achr5G05000_001, GSMUA_Achr5G05030_001, GSMUA_Achr5G05120_001, GSMUA_Achr5G05130_001, GSMUA_Achr5G05140_001, GSMUA_Achr5G05160_001, GSMUA_Achr5G05190_001, GSMUA_Achr5G05210_001, GSMUA_Achr5G05220_001, GSMUA_Achr5G05310_001, GSMUA_Achr5G05340_001, GSMUA_Achr5G05500_001, GSMUA_Achr5G05520_001, GSMUA_Achr5G05580_001, GSMUA_Achr5G05620_001, GSMUA_Achr5G05680_001,
GSMUA_Achr5G05730_001, GSMUA_Achr5G05840_001, GSMUA_Achr5G05850_001, GSMUA_Achr5G05990_001, GSMUA_Achr5G06090_001, GSMUA_Achr5G06100_001, GSMUA_Achr5G06110_001, GSMUA_Achr5G06130_001, GSMUA_Achr5G06270_001, GSMUA_Achr5G06340_001, GSMUA_Achr5G06460_001, GSMUA_Achr5G06470_001, GSMUA_Achr5G06480_001, GSMUA_Achr5G06520_001, GSMUA_Achr5G06530_001, GSMUA_Achr5G06570_001, GSMUA_Achr5G06630_001, GSMUA_Achr5G06640_001, GSMUA_Achr5G06820_001, GSMUA_Achr5G06830_001, GSMUA_Achr5G06850_001, GSMUA_Achr5G07050_001, GSMUA_Achr5G07060_001, GSMUA_Achr5G07110_001, GSMUA_Achr5G07140_001,
GSMUA_Achr5G07190_001, GSMUA_Achr5G07210_001, GSMUA_Achr5G07220_001, GSMUA_Achr5G07380_001, GSMUA_Achr5G07420_001, GSMUA_Achr5G07520_001, GSMUA_Achr5G07530_001, GSMUA_Achr5G07550_001, GSMUA_Achr5G07580_001, GSMUA_Achr5G07590_001, GSMUA_Achr5G07660_001, GSMUA_Achr5G07750_001, GSMUA_Achr5G07790_001, GSMUA_Achr5G08060_001, GSMUA_Achr5G08080_001, GSMUA_Achr5G08170_001, GSMUA_Achr5G08220_001, GSMUA_Achr5G08390_001, GSMUA_Achr5G08410_001, GSMUA_Achr5G08480_001, GSMUA_Achr5G08500_001, GSMUA_Achr5G08600_001, GSMUA_Achr5G08720_001, GSMUA_Achr5G08730_001, GSMUA_Achr5G08800_001,
GSMUA_Achr5G08810_001, GSMUA_Achr5G08960_001, GSMUA_Achr5G08970_001, GSMUA_Achr5G09020_001, GSMUA_Achr5G09070_001, GSMUA_Achr5G09130_001, GSMUA_Achr5G09140_001, GSMUA_Achr5G09160_001, GSMUA_Achr5G09200_001, GSMUA_Achr5G09300_001, GSMUA_Achr5G09330_001, GSMUA_Achr5G09340_001, GSMUA_Achr5G09390_001, GSMUA_Achr5G09470_001, GSMUA_Achr5G09540_001, GSMUA_Achr5G09550_001, GSMUA_Achr5G09710_001, GSMUA_Achr5G09950_001, GSMUA_Achr5G10020_001, GSMUA_Achr5G10090_001, GSMUA_Achr5G10120_001, GSMUA_Achr5G10160_001, GSMUA_Achr5G10260_001, GSMUA_Achr5G10310_001, GSMUA_Achr5G10330_001,
GSMUA_Achr5G10430_001, GSMUA_Achr5G10450_001, GSMUA_Achr5G10460_001, GSMUA_Achr5G10510_001, GSMUA_Achr5G10540_001, GSMUA_Achr5G10580_001, GSMUA_Achr5G10610_001, GSMUA_Achr5G10640_001, GSMUA_Achr5G10780_001, GSMUA_Achr5G10840_001, GSMUA_Achr5G11000_001, GSMUA_Achr5G11080_001, GSMUA_Achr5G11120_001, GSMUA_Achr5G11300_001, GSMUA_Achr5G11310_001, GSMUA_Achr5G11330_001, GSMUA_Achr5G11380_001, GSMUA_Achr5G11440_001, GSMUA_Achr5G11510_001, GSMUA_Achr5G11530_001, GSMUA_Achr5G11600_001, GSMUA_Achr5G11610_001, GSMUA_Achr5G11720_001, GSMUA_Achr5G11880_001, GSMUA_Achr5G11890_001,
GSMUA_Achr5G11900_001, GSMUA_Achr5G12040_001, GSMUA_Achr5G12050_001, GSMUA_Achr5G12160_001, GSMUA_Achr5G12190_001, GSMUA_Achr5G12240_001, GSMUA_Achr5G12250_001, GSMUA_Achr5G12280_001, GSMUA_Achr5G12300_001, GSMUA_Achr5G12430_001, GSMUA_Achr5G12440_001, GSMUA_Achr5G12460_001, GSMUA_Achr5G12520_001, GSMUA_Achr5G12530_001, GSMUA_Achr5G12550_001, GSMUA_Achr5G12630_001, GSMUA_Achr5G12730_001, GSMUA_Achr5G12740_001, GSMUA_Achr5G12800_001, GSMUA_Achr5G12810_001, GSMUA_Achr5G12870_001, GSMUA_Achr5G13200_001, GSMUA_Achr5G13220_001, GSMUA_Achr5G13230_001, GSMUA_Achr5G13310_001,
GSMUA_Achr5G13340_001, GSMUA_Achr5G13360_001, GSMUA_Achr5G13370_001, GSMUA_Achr5G13390_001, GSMUA_Achr5G13460_001, GSMUA_Achr5G13640_001, GSMUA_Achr5G13690_001, GSMUA_Achr5G13730_001, GSMUA_Achr5G13750_001, GSMUA_Achr5G13770_001, GSMUA_Achr5G13850_001, GSMUA_Achr5G13980_001, GSMUA_Achr5G14040_001, GSMUA_Achr5G14050_001, GSMUA_Achr5G14060_001, GSMUA_Achr5G14080_001, GSMUA_Achr5G14320_001, GSMUA_Achr5G14340_001, GSMUA_Achr5G14410_001, GSMUA_Achr5G14500_001, GSMUA_Achr5G14690_001, GSMUA_Achr5G14710_001, GSMUA_Achr5G14770_001, GSMUA_Achr5G14790_001, GSMUA_Achr5G14810_001,
GSMUA_Achr5G14870_001, GSMUA_Achr5G14930_001, GSMUA_Achr5G14940_001, GSMUA_Achr5G14980_001, GSMUA_Achr5G15020_001, GSMUA_Achr5G15260_001, GSMUA_Achr5G15330_001, GSMUA_Achr5G15470_001, GSMUA_Achr5G15510_001, GSMUA_Achr5G15562_001, GSMUA_Achr5G15570_001, GSMUA_Achr5G15710_001, GSMUA_Achr5G15722_001, GSMUA_Achr5G15860_001, GSMUA_Achr5G15880_001, GSMUA_Achr5G15960_001, GSMUA_Achr5G15970_001, GSMUA_Achr5G16010_001, GSMUA_Achr5G16030_001, GSMUA_Achr5G16040_001, GSMUA_Achr5G16140_001, GSMUA_Achr5G16270_001, GSMUA_Achr5G16340_001, GSMUA_Achr5G16450_001, GSMUA_Achr5G16520_001,
GSMUA_Achr5G16550_001, GSMUA_Achr5G16750_001, GSMUA_Achr5G16830_001, GSMUA_Achr5G16930_001, GSMUA_Achr5G17020_001, GSMUA_Achr5G17190_001, GSMUA_Achr5G17210_001, GSMUA_Achr5G17260_001, GSMUA_Achr5G17290_001, GSMUA_Achr5G17350_001, GSMUA_Achr5G17830_001, GSMUA_Achr5G17890_001, GSMUA_Achr5G17930_001, GSMUA_Achr5G17980_001, GSMUA_Achr5G18030_001, GSMUA_Achr5G18060_001, GSMUA_Achr5G18200_001, GSMUA_Achr5G18330_001, GSMUA_Achr5G18370_001, GSMUA_Achr5G18500_001, GSMUA_Achr5G18530_001, GSMUA_Achr5G18700_001, GSMUA_Achr5G18720_001, GSMUA_Achr5G18740_001, GSMUA_Achr5G18760_001,
GSMUA_Achr5G18790_001, GSMUA_Achr5G18800_001, GSMUA_Achr5G18830_001, GSMUA_Achr5G18850_001, GSMUA_Achr5G18960_001, GSMUA_Achr5G19040_001, GSMUA_Achr5G19070_001, GSMUA_Achr5G19160_001, GSMUA_Achr5G19350_001, GSMUA_Achr5G19380_001, GSMUA_Achr5G19400_001, GSMUA_Achr5G19440_001, GSMUA_Achr5G19580_001, GSMUA_Achr5G19660_001, GSMUA_Achr5G19760_001, GSMUA_Achr5G19870_001, GSMUA_Achr5G19890_001, GSMUA_Achr5G19990_001, GSMUA_Achr5G20050_001, GSMUA_Achr5G20060_001, GSMUA_Achr5G20080_001, GSMUA_Achr5G20130_001, GSMUA_Achr5G20170_001, GSMUA_Achr5G20220_001, GSMUA_Achr5G20260_001,
GSMUA_Achr5G20270_001, GSMUA_Achr5G20330_001, GSMUA_Achr5G20380_001, GSMUA_Achr5G20390_001, GSMUA_Achr5G20480_001, GSMUA_Achr5G20510_001, GSMUA_Achr5G20520_001, GSMUA_Achr5G20640_001, GSMUA_Achr5G20650_001, GSMUA_Achr5G20710_001, GSMUA_Achr5G20770_001, GSMUA_Achr5G20900_001, GSMUA_Achr5G21000_001, GSMUA_Achr5G21030_001, GSMUA_Achr5G21120_001, GSMUA_Achr5G21230_001, GSMUA_Achr5G21280_001, GSMUA_Achr5G21610_001, GSMUA_Achr5G21660_001, GSMUA_Achr5G21670_001, GSMUA_Achr5G21800_001, GSMUA_Achr5G21980_001, GSMUA_Achr5G22180_001, GSMUA_Achr5G22210_001, GSMUA_Achr5G22340_001,
GSMUA_Achr5G22360_001, GSMUA_Achr5G22380_001, GSMUA_Achr5G22390_001, GSMUA_Achr5G22470_001, GSMUA_Achr5G22560_001, GSMUA_Achr5G22570_001, GSMUA_Achr5G22670_001, GSMUA_Achr5G22690_001, GSMUA_Achr5G22710_001, GSMUA_Achr5G22800_001, GSMUA_Achr5G22830_001, GSMUA_Achr5G22860_001, GSMUA_Achr5G22920_001, GSMUA_Achr5G22950_001, GSMUA_Achr5G22990_001, GSMUA_Achr5G23010_001, GSMUA_Achr5G23050_001, GSMUA_Achr5G23080_001, GSMUA_Achr5G23230_001, GSMUA_Achr5G23260_001, GSMUA_Achr5G23400_001, GSMUA_Achr5G23440_001, GSMUA_Achr5G23470_001, GSMUA_Achr5G23480_001, GSMUA_Achr5G23490_001,
GSMUA_Achr5G23550_001, GSMUA_Achr5G23640_001, GSMUA_Achr5G23790_001, GSMUA_Achr5G23910_001, GSMUA_Achr5G24000_001, GSMUA_Achr5G24090_001, GSMUA_Achr5G24170_001, GSMUA_Achr5G24210_001, GSMUA_Achr5G24270_001, GSMUA_Achr5G24500_001, GSMUA_Achr5G24590_001, GSMUA_Achr5G24610_001, GSMUA_Achr5G24680_001, GSMUA_Achr5G24950_001, GSMUA_Achr5G24970_001, GSMUA_Achr5G24980_001, GSMUA_Achr5G24990_001, GSMUA_Achr5G25140_001, GSMUA_Achr5G25240_001, GSMUA_Achr5G25330_001, GSMUA_Achr5G25380_001, GSMUA_Achr5G25400_001, GSMUA_Achr5G25520_001, GSMUA_Achr5G25570_001, GSMUA_Achr5G25580_001,
GSMUA_Achr5G25670_001, GSMUA_Achr5G25870_001, GSMUA_Achr5G25890_001, GSMUA_Achr5G25892_001, GSMUA_Achr5G25920_001, GSMUA_Achr5G25980_001, GSMUA_Achr5G26020_001, GSMUA_Achr5G26030_001, GSMUA_Achr5G26060_001, GSMUA_Achr5G26100_001, GSMUA_Achr5G26140_001, GSMUA_Achr5G26150_001, GSMUA_Achr5G26230_001, GSMUA_Achr5G26370_001, GSMUA_Achr5G26380_001, GSMUA_Achr5G26680_001, GSMUA_Achr5G26930_001, GSMUA_Achr5G26940_001, GSMUA_Achr5G26950_001, GSMUA_Achr5G27000_001, GSMUA_Achr5G27020_001, GSMUA_Achr5G27040_001, GSMUA_Achr5G27180_001, GSMUA_Achr5G27290_001, GSMUA_Achr5G27320_001,
GSMUA_Achr5G27340_001, GSMUA_Achr5G27400_001, GSMUA_Achr5G27480_001, GSMUA_Achr5G27490_001, GSMUA_Achr5G27500_001, GSMUA_Achr5G27520_001, GSMUA_Achr5G27750_001, GSMUA_Achr5G27920_001, GSMUA_Achr5G27930_001, GSMUA_Achr5G27960_001, GSMUA_Achr5G28020_001, GSMUA_Achr5G28140_001, GSMUA_Achr5G28230_001, GSMUA_Achr5G28240_001, GSMUA_Achr5G28340_001, GSMUA_Achr5G28350_001, GSMUA_Achr5G28380_001, GSMUA_Achr5G28540_001, GSMUA_Achr5G28550_001, GSMUA_Achr5G28630_001, GSMUA_Achr5G28640_001, GSMUA_Achr5G28670_001, GSMUA_Achr5G28820_001, GSMUA_Achr5G28860_001, GSMUA_Achr5G28930_001,
GSMUA_Achr5G28970_001, GSMUA_Achr5G28980_001, GSMUA_Achr5G28990_001, GSMUA_Achr5G29000_001, GSMUA_Achr5G29010_001, GSMUA_Achr5G29020_001, GSMUA_Achr5G29030_001, GSMUA_Achr5G29040_001, GSMUA_Achr5G29260_001, GSMUA_Achr5G29310_001, GSMUA_Achr5G29360_001, GSMUA_Achr5G29410_001, GSMUA_Achr5G29450_001, GSMUA_Achr5G29730_001, GSMUA_Achr6G00060_001, GSMUA_Achr6G00150_001, GSMUA_Achr6G00200_001, GSMUA_Achr6G00410_001, GSMUA_Achr6G00420_001, GSMUA_Achr6G00470_001, GSMUA_Achr6G00500_001, GSMUA_Achr6G00540_001, GSMUA_Achr6G00580_001, GSMUA_Achr6G00650_001, GSMUA_Achr6G00690_001,
GSMUA_Achr6G00740_001, GSMUA_Achr6G00850_001, GSMUA_Achr6G00860_001, GSMUA_Achr6G00910_001, GSMUA_Achr6G00950_001, GSMUA_Achr6G00960_001, GSMUA_Achr6G01130_001, GSMUA_Achr6G01150_001, GSMUA_Achr6G01170_001, GSMUA_Achr6G01200_001, GSMUA_Achr6G01250_001, GSMUA_Achr6G01260_001, GSMUA_Achr6G01270_001, GSMUA_Achr6G01280_001, GSMUA_Achr6G01330_001, GSMUA_Achr6G01450_001, GSMUA_Achr6G01460_001, GSMUA_Achr6G01490_001, GSMUA_Achr6G01570_001, GSMUA_Achr6G01580_001, GSMUA_Achr6G01640_001, GSMUA_Achr6G01650_001, GSMUA_Achr6G01670_001, GSMUA_Achr6G01780_001, GSMUA_Achr6G01790_001,
GSMUA_Achr6G01840_001, GSMUA_Achr6G01930_001, GSMUA_Achr6G01960_001, GSMUA_Achr6G02090_001, GSMUA_Achr6G02160_001, GSMUA_Achr6G02190_001, GSMUA_Achr6G02270_001, GSMUA_Achr6G02320_001, GSMUA_Achr6G02370_001, GSMUA_Achr6G02670_001, GSMUA_Achr6G02880_001, GSMUA_Achr6G02890_001, GSMUA_Achr6G02900_001, GSMUA_Achr6G02980_001, GSMUA_Achr6G02990_001, GSMUA_Achr6G03040_001, GSMUA_Achr6G03050_001, GSMUA_Achr6G03080_001, GSMUA_Achr6G03140_001, GSMUA_Achr6G03230_001, GSMUA_Achr6G03310_001, GSMUA_Achr6G03320_001, GSMUA_Achr6G03390_001, GSMUA_Achr6G03440_001, GSMUA_Achr6G03460_001,
GSMUA_Achr6G03520_001, GSMUA_Achr6G03580_001, GSMUA_Achr6G03590_001, GSMUA_Achr6G03800_001, GSMUA_Achr6G03870_001, GSMUA_Achr6G03940_001, GSMUA_Achr6G03950_001, GSMUA_Achr6G03980_001, GSMUA_Achr6G04002_001, GSMUA_Achr6G04010_001, GSMUA_Achr6G04020_001, GSMUA_Achr6G04030_001, GSMUA_Achr6G04070_001, GSMUA_Achr6G04140_001, GSMUA_Achr6G04170_001, GSMUA_Achr6G04180_001, GSMUA_Achr6G04200_001, GSMUA_Achr6G04250_001, GSMUA_Achr6G04270_001, GSMUA_Achr6G04280_001, GSMUA_Achr6G04310_001, GSMUA_Achr6G04340_001, GSMUA_Achr6G04430_001, GSMUA_Achr6G04440_001, GSMUA_Achr6G04510_001,
GSMUA_Achr6G04600_001, GSMUA_Achr6G04610_001, GSMUA_Achr6G04850_001, GSMUA_Achr6G05140_001, GSMUA_Achr6G05180_001, GSMUA_Achr6G05190_001, GSMUA_Achr6G05200_001, GSMUA_Achr6G05250_001, GSMUA_Achr6G05310_001, GSMUA_Achr6G05340_001, GSMUA_Achr6G05470_001, GSMUA_Achr6G05500_001, GSMUA_Achr6G05550_001, GSMUA_Achr6G05560_001, GSMUA_Achr6G05570_001, GSMUA_Achr6G05610_001, GSMUA_Achr6G05650_001, GSMUA_Achr6G05670_001, GSMUA_Achr6G05690_001, GSMUA_Achr6G05750_001, GSMUA_Achr6G05760_001, GSMUA_Achr6G05800_001, GSMUA_Achr6G05840_001, GSMUA_Achr6G05870_001, GSMUA_Achr6G05880_001,
GSMUA_Achr6G05890_001, GSMUA_Achr6G05920_001, GSMUA_Achr6G06050_001, GSMUA_Achr6G06060_001, GSMUA_Achr6G06070_001, GSMUA_Achr6G06090_001, GSMUA_Achr6G06110_001, GSMUA_Achr6G06170_001, GSMUA_Achr6G06240_001, GSMUA_Achr6G06250_001, GSMUA_Achr6G06330_001, GSMUA_Achr6G06350_001, GSMUA_Achr6G06460_001, GSMUA_Achr6G06480_001, GSMUA_Achr6G06482_001, GSMUA_Achr6G06530_001, GSMUA_Achr6G06570_001, GSMUA_Achr6G06680_001, GSMUA_Achr6G06770_001, GSMUA_Achr6G06850_001, GSMUA_Achr6G06860_001, GSMUA_Achr6G06990_001, GSMUA_Achr6G07020_001, GSMUA_Achr6G07100_001, GSMUA_Achr6G07190_001,
GSMUA_Achr6G07270_001, GSMUA_Achr6G07480_001, GSMUA_Achr6G07560_001, GSMUA_Achr6G07610_001, GSMUA_Achr6G07720_001, GSMUA_Achr6G07820_001, GSMUA_Achr6G07840_001, GSMUA_Achr6G07880_001, GSMUA_Achr6G07970_001, GSMUA_Achr6G08000_001, GSMUA_Achr6G08100_001, GSMUA_Achr6G08200_001, GSMUA_Achr6G08240_001, GSMUA_Achr6G08320_001, GSMUA_Achr6G08330_001, GSMUA_Achr6G08340_001, GSMUA_Achr6G08380_001, GSMUA_Achr6G08410_001, GSMUA_Achr6G08430_001, GSMUA_Achr6G08670_001, GSMUA_Achr6G08910_001, GSMUA_Achr6G08980_001, GSMUA_Achr6G09030_001, GSMUA_Achr6G09070_001, GSMUA_Achr6G09110_001

Regulon: GSMUA_Achr8G23730_001 targets
